Cytoskeleton organisation > endoplasmic reticulum-cytoskeleton-plasma membrane interface
Calamus simplicifolius, MapMan bin assignment (PLAZA 5.0)

Identifier: 20.7
Parent bin: Cytoskeleton organisation
Child terms with annotated genes: Cytoskeleton organisation > endoplasmic reticulum-cytoskeleton-plasma membrane interface > contact site protein (VAP27) (10); Cytoskeleton organisation > endoplasmic reticulum-cytoskeleton-plasma membrane interface > actin-binding protein (NET3) (2)

Cytoskeleton organisation > endoplasmic reticulum-cytoskeleton-plasma membrane interface > contact site protein (VAP27) (10):
CALSI_Maker00001601, CALSI_Maker00003227, CALSI_Maker00006661, CALSI_Maker00022338, CALSI_Maker00032835, CALSI_Maker00035951, CALSI_Maker00038813, CALSI_Maker00039573, CALSI_Maker00043125, CALSI_Maker00049972

Cytoskeleton organisation > endoplasmic reticulum-cytoskeleton-plasma membrane interface > actin-binding protein (NET3) (2):
CALSI_Maker00035967, CALSI_Maker00043119
